Organism: Iningainema tapete BLCC-T55. Proteins placed by automatic annotation (unreviewed entries).

Member: cellulose synthase (UDP-forming) (EC 2.4.1.12). Genes: bcsA (ICL16_22940, A0A8J6XEC7)
  [(1->4)-beta-D-glucosyl](n) + UDP-alpha-D-glucose = [(1->4)-beta-D-glucosyl](n+1) + UDP + H(+) [RHEA:19929]

Pathway: bacterial cellulose biosynthesis (glycan metabolism) in Iningainema tapete BLCC-T55.
